Isopentenyl diphosphate biosynthesis via DXP pathway in Draconibacterium sediminis

Class: Isoprenoid biosynthesis. Proteins placed by automatic annotation (unreviewed entries).

Sub-pathway: isopentenyl diphosphate from 1-deoxy-D-xylulose 5-phosphate
Step 1 of 6: 1-deoxy-D-xylulose-5-phosphate reductoisomerase (EC 1.1.1.267). Genes: dxr (LH29_15360, A0A0D8J8I6)
  2-C-methyl-D-erythritol 4-phosphate + NADP(+) = 1-deoxy-D-xylulose 5-phosphate + NADPH + H(+) [RHEA:13717]
Step 2 of 6: 2-C-methyl-D-erythritol 4-phosphate cytidylyltransferase (EC 2.7.7.60). Genes: ispD (LH29_02620, A0A0D8JCG7)
  2-C-methyl-D-erythritol 4-phosphate + CTP + H(+) = 4-CDP-2-C-methyl-D-erythritol + diphosphate [RHEA:13429]
Step 3 of 6: 4-(cytidine 5'-diphospho)-2-C-methyl-D-erythritol kinase (EC 2.7.1.148). Genes: ispE (LH29_18575, A0A0D8J9T2)
  4-CDP-2-C-methyl-D-erythritol + ATP = 4-CDP-2-C-methyl-D-erythritol 2-phosphate + ADP + H(+) [RHEA:18437]
Step 4 of 6: 2-C-methyl-D-erythritol 2,4-cyclodiphosphate synthase (EC 4.6.1.12). Genes: ispF (LH29_04270, A0A0D8JCK3)
  4-CDP-2-C-methyl-D-erythritol 2-phosphate = 2-C-methyl-D-erythritol 2,4-cyclic diphosphate + CMP [RHEA:23864]
Step 5 of 6: (E)-4-hydroxy-3-methylbut-2-enyl-diphosphate synthase (flavodoxin) (EC 1.17.7.3). Genes: ispG (LH29_00425, A0A0D8JBC7)
  (2E)-4-hydroxy-3-methylbut-2-enyl diphosphate + oxidized [flavodoxin] + H2O + 2 H(+) = 2-C-methyl-D-erythritol 2,4-cyclic diphosphate + reduced [flavodoxin] [RHEA:43604]
Step 6 of 6: 4-hydroxy-3-methylbut-2-enyl diphosphate reductase (EC 1.17.7.4). Genes: ispH (LH29_03295, A0A0D8JD69)
  dimethylallyl diphosphate + 2 oxidized [2Fe-2S]-[ferredoxin] + H2O = (2E)-4-hydroxy-3-methylbut-2-enyl diphosphate + 2 reduced [2Fe-2S]-[ferredoxin] + 2 H(+) [RHEA:24825]
  isopentenyl diphosphate + 2 oxidized [2Fe-2S]-[ferredoxin] + H2O = (2E)-4-hydroxy-3-methylbut-2-enyl diphosphate + 2 reduced [2Fe-2S]-[ferredoxin] + 2 H(+) [RHEA:24488]
